# Cobalamin transport and metabolism - Aeromicrobium senzhongii
KEGG pathway asez04980
Organism: Aeromicrobium senzhongii (Prokaryotes > Bacteria > Actinomycetota > Aeromicrobium)
The steps and any description are KEGG's general ones. This genome's genes are matched to them by orthology.
Class: Organismal Systems > Digestive system

## Interactions and regulation (reference wiring, genes placed by orthology)
- H9L21_10405 [MMAB] activates Cob(II)alamin by binding.
- Cobamide coenzyme activates scpA/H9L21_13070 [MUT].
- Cobamide coenzyme binds meaB.
- meaB binds scpA/H9L21_13070 [MUT].

## Genes
- H9L21_10405: cob(I)yrinic acid a,c-diamide adenosyltransferase [K00798; EC 2.5.1.17]
- meaB (H9L21_13055): methylmalonyl Co-A mutase-associated GTPase MeaB [K07588; EC 3.6.5.-]
- meaB (H9L21_10330): methylmalonyl Co-A mutase-associated GTPase MeaB [K07588; EC 3.6.5.-]
- scpA (H9L21_13065): methylmalonyl-CoA mutase [K01847; EC 5.4.99.2]
- H9L21_13070: methylmalonyl-CoA mutase [K01847; EC 5.4.99.2]
- metH (H9L21_08230): methionine synthase [K00548; EC 2.1.1.13]
